# Secondary bile acid biosynthesis - Kaistia sp. 32K
KEGG pathway kai00121
Organism: Kaistia sp. 32K (Prokaryotes > Bacteria > Alphaproteobacteria > Kaistia)
The steps and any description are KEGG's general ones. This genome's genes are matched to them by orthology.
Class: Metabolism > Lipid metabolism

The secondary bile acids are derived from the primary bile acids by the enzymatic action of intestinal bacteria through the process of deconjugation and dehydroxylation. The secondary bile acids in humans include deoxycholic acid and lithocholic acid, formed from the 7alpha-dehydroxylation of cholic acid and chenodeoxycholic acid, respectively.

## Genes
  K32_37770: choloylglycine hydrolase [K01442; EC 3.5.1.24]
  K32_46880: hydrolase [K01442; EC 3.5.1.24]
  hdhA (K32_36820): 7-alpha-hydroxysteroid dehydrogenase [K00076; EC 1.1.1.159]
